ABC transporters - Tetragenococcus koreensis
KEGG pathway tkr02010
Organism: Tetragenococcus koreensis (Prokaryotes > Bacteria > Bacilli > Tetragenococcus)
The steps and any description are KEGG's general ones. This genome's genes are matched to them by orthology.
Class: Environmental Information Processing > Membrane transport

Interactions and regulation (reference wiring, genes placed by orthology)
Key: -> activation, -| inhibition, => induced expression, =| repressed expression, --- binding, -+- dissociation, ..> indirect effect, -/- lost interaction, ... state change.
Orthophosphate is linked to the complex of pstB/C7K43_05085 [pstB] + pstA + pstC + C7K43_00550 [pstS]/C7K43_05105 [pstS] (relation type not given)
L-Glutamine is linked to the complex of C7K43_02710 [glnQ] + C7K43_02715 [glnH] (relation type not given)
Teichoic acid is linked to the complex of C7K43_04235 [tagH] + C7K43_04230 [tagG] (relation type not given)
L-Aspartate/L-Glutamate/L-Glutamine is linked to the complex of C7K43_02815 [peb1A] + C7K43_02820 [peb1B]/C7K43_02825 [peb1B] + C7K43_02810 [peb1C] (relation type not given)
Spermidine/Putrescine is linked to the complex of C7K43_05520 [potA] + C7K43_05515 [potB] + C7K43_05510 [potC] + C7K43_05505 [potD] (relation type not given)
L-Cystine is linked to the complex of C7K43_01660 [tcyB] + C7K43_01655 [tcyA] (relation type not given)
L-Arginine/L-Lysine/L-Histidine is linked to the complex of C7K43_03535 [artQ] + glnQ (relation type not given)
Maltose/Maltodextrin is linked to C7K43_07155 [msmX] (relation type not given)
Betaine/Choline/L-Proline is linked to the complex of C7K43_05425 [proV]/C7K43_11195 [proV] + C7K43_11200 [proW] group (C7K43_11200 [proW], C7K43_11205 [proW], C7K43_11185 [proW], C7K43_11190 [proW], C7K43_05420 [proW]) + C7K43_05415 [proX] (relation type not given)
Betaine/Choline/L-Proline is linked to the complex of C7K43_09650 [opuA]/C7K43_06825 [opuA] + C7K43_09655 [opuBD]/C7K43_09665 [opuBD] + C7K43_04885 [opuC] group (C7K43_04885 [opuC], C7K43_04895 [opuC], C7K43_09660 [opuC], C7K43_06830 [opuC]) (relation type not given)
Galactose oligosaccharide/Cyclomaltodextrin/Maltodextrin is linked to C7K43_07155 [msmX] (relation type not given)
L-Lysine is linked to the complex of C7K43_07455 [lysY] + C7K43_07450 [lysX1] (relation type not given)
L-Valine/L-Leucine/L-Isoleucine is linked to the complex of C7K43_05190 [livF] + C7K43_05195 [livG] + C7K43_05200 [livM] + C7K43_05205 [livH] + C7K43_05210 [livK] (relation type not given)
Bacitracin is linked to the complex of C7K43_04560 [braD] + C7K43_04565 [braE] (relation type not given)
Melibiose/Raffinose/Isomaltotriose is linked to C7K43_07155 [msmX] (relation type not given)
Mannitol/D-Sorbitol is linked to C7K43_07155 [msmX] (relation type not given)
D-Methionine is linked to the complex of C7K43_11860 [metN]/C7K43_07430 [metN] + C7K43_11865 [metI]/C7K43_07425 [metI] + C7K43_05735 [metQ] group (C7K43_05735 [metQ], C7K43_06065 [metQ], C7K43_10045 [metQ], C7K43_05445 [metQ], C7K43_11870 [metQ], C7K43_08255 [metQ], C7K43_07420 [metQ]) (relation type not given)
Sucrose/Maltose/alpha,alpha-Trehalose is linked to C7K43_07155 [msmX] (relation type not given)
Oligopeptide is linked to the complex of C7K43_07090 [oppF] + C7K43_07095 [oppD] + C7K43_07100 [oppC] + C7K43_07105 [oppB] + C7K43_07115 [oppA] group (C7K43_07115 [oppA], C7K43_07120 [oppA], C7K43_09575 [oppA], C7K43_06400 [oppA], C7K43_12190 [oppA], C7K43_08820 [oppA]) (relation type not given)
Cellobiose is linked to C7K43_07155 [msmX] (relation type not given)
alpha-1,5-L-Arabinobiose/alpha-1,5-L-Arabinotriose/alpha-1,5-L-Arabinotetraose is linked to C7K43_07155 [msmX] (relation type not given)
Chitobiose is linked to C7K43_07155 [msmX] (relation type not given)
Manganese is linked to the complex of C7K43_11120 [mntA] + C7K43_11115 [mntB] + C7K43_11110 [mntC] (relation type not given)
D-Glucose/D-Mannose is linked to C7K43_07155 [msmX] (relation type not given)
Adenosine/Inosine/Uridine is linked to the complex of C7K43_08045 [bmpA]/C7K43_09085 [bmpA] + C7K43_08030 [nupC] + C7K43_08040 [nupA] + C7K43_08035 [nupB] (relation type not given)
Zinc cation is linked to the complex of C7K43_10300 [znuC] + C7K43_10295 [znuB] + C7K43_08830 [znuA] (relation type not given)
Manganese/Zinc cation is linked to the complex of C7K43_11030 [psaB] + C7K43_11035 [psaA] (relation type not given)
AI-2/D-Ribose/D-Xylose is linked to the complex of C7K43_11665 [rbsA] + rbsC + C7K43_11675 [rbsB] (relation type not given)
Biotin is linked to C7K43_07565 [bioY] (relation type not given)
Biotin is linked to the complex of C7K43_01970 [ecfT]/C7K43_07765 [ecfT] + C7K43_07775 [ecfA1] + C7K43_07565 [bioY] + C7K43_07770 [ecfA2] (relation type not given)

Genes
C7K43_05505: spermidine/putrescine ABC transporter substrate-binding protein [K11069]
C7K43_05510: spermidine/putrescine ABC transporter permease PotC [K11070]
C7K43_05515: spermidine/putrescine ABC transporter permease [K11071]
C7K43_05520: spermidine/putrescine ABC transporter ATP-binding protein [K11072; EC 7.6.2.11]
C7K43_11200: glycine/betaine ABC transporter permease [K02001]
C7K43_11205: glycine/betaine ABC transporter permease [K02001]
C7K43_05415: glycine/betaine ABC transporter substrate-binding protein [K02002]
C7K43_11185: glycine/betaine ABC transporter permease [K02001]
C7K43_11190: glycine/betaine ABC transporter permease [K02001]
C7K43_05420: glycine/betaine ABC transporter [K02001]
C7K43_05425: glycine betaine/L-proline ABC transporter ATP-binding protein [K02000; EC 7.6.2.9]
C7K43_11195: glycine betaine/L-proline ABC transporter ATP-binding protein [K02000; EC 7.6.2.9]
C7K43_04885: osmoprotectant ABC transporter substrate-binding protein [K05845]
C7K43_04895: osmoprotectant ABC transporter substrate-binding protein [K05845]
C7K43_09660: osmoprotectant ABC transporter substrate-binding protein [K05845]
C7K43_06830: glycine/betaine ABC transporter permease [K05845]
C7K43_09655: choline ABC transporter permease [K05846]
C7K43_09665: amino acid ABC transporter permease [K05846]
C7K43_09650: osmoprotectant [K05847; EC 7.6.2.9]
C7K43_06825: ABC transporter ATP-binding protein [K05847; EC 7.6.2.9]
C7K43_07155: sugar ABC transporter ATP-binding protein [K10112; EC 7.5.2.-]
C7K43_08045: BMP family ABC transporter substrate-binding protein [K07335]
C7K43_09085: BMP family ABC transporter substrate-binding protein [K07335]
C7K43_08035: branched-chain amino acid ABC transporter permease [K23535]
C7K43_08030: sugar ABC transporter permease [K23536]
C7K43_08040: heme ABC transporter ATP-binding protein [K23537]
C7K43_11675: D-ribose ABC transporter substrate-binding protein [K10439]
rbsC (C7K43_11670): ribose ABC transporter permease [K10440]
C7K43_11665: D-xylose ABC transporter ATP-binding protein [K10441; EC 7.5.2.7]
C7K43_11660: D-ribose pyranase [K06726; EC 5.4.99.62]
C7K43_00550: phosphate ABC transporter substrate-binding protein [K02040]
C7K43_05105: phosphate ABC transporter substrate-binding protein [K02040]
pstC (C7K43_05100): phosphate ABC transporter permease subunit PstC [K02037]
pstA (C7K43_05095): phosphate ABC transporter permease PtsA [K02038]
C7K43_05085: phosphate ABC transporter ATP-binding protein [K02036; EC 7.3.2.1]
pstB (C7K43_05090): phosphate ABC transporter ATP-binding protein [K02036; EC 7.3.2.1]
C7K43_02715: amino acid ABC transporter permease [K10036]
C7K43_02710: peptide ABC transporter ATP-binding protein [K10038; EC 7.4.2.1]
C7K43_02815: glutamine ABC transporter substrate-binding protein [K10039]
C7K43_02820: glutamine ABC transporter permease [K10040]
C7K43_02825: glutamine ABC transporter permease [K10040]
C7K43_02810: amino acid ABC transporter ATP-binding protein [K10041; EC 7.4.2.1]
C7K43_01655: ABC transporter substrate-binding protein [K02424]
C7K43_01660: amino acid ABC transporter permease [K10009]
C7K43_03535: ABC transporter permease [K17077]
glnQ (C7K43_03530): glutamine ABC transporter ATP-binding protein [K23060; EC 7.4.2.1]
C7K43_07450: amino acid ABC transporter permease [K17073]
C7K43_07455: ABC transporter [K17076]
C7K43_05210: branched-chain amino acid ABC transporter substrate-binding protein [K01999]
C7K43_05205: branched-chain amino acid ABC transporter permease [K01997]
C7K43_05200: branched-chain amino acid ABC transporter permease [K01998]
C7K43_05195: ABC transporter ATP-binding protein [K01995]
C7K43_05190: ABC transporter ATP-binding protein [K01996]
C7K43_05735: metal ABC transporter substrate-binding protein [K02073]
C7K43_06065: metal ABC transporter substrate-binding protein [K02073]
C7K43_10045: metal ABC transporter substrate-binding protein [K02073]
C7K43_05445: metal ABC transporter substrate-binding protein [K02073]
C7K43_11870: hypothetical protein [K02073]
C7K43_08255: methionine ABC transporter substrate-binding protein [K02073]
C7K43_07420: metal ABC transporter substrate-binding protein [K02073]
C7K43_11865: methionine ABC transporter ATP-binding protein [K02072]
C7K43_07425: methionine ABC transporter permease [K02072]
C7K43_11860: metal ABC transporter ATP-binding protein [K02071]
C7K43_07430: methionine ABC transporter ATP-binding protein [K02071]
C7K43_07115: peptide ABC transporter substrate-binding protein [K15580]
C7K43_07120: peptide ABC transporter substrate-binding protein [K15580]
C7K43_09575: peptide ABC transporter substrate-binding protein [K15580]
C7K43_06400: peptide ABC transporter substrate-binding protein [K15580]
C7K43_12190: peptide ABC transporter substrate-binding protein [K15580]
C7K43_08820: peptide ABC transporter substrate-binding protein [K15580]
C7K43_07105: peptide ABC transporter permease [K15581]
C7K43_07100: ABC transporter permease [K15582]
C7K43_07095: ABC transporter ATP-binding protein [K15583]
C7K43_07090: ABC transporter ATP-binding protein [K10823]
C7K43_11110: metal ABC transporter substrate-binding protein [K19975]
C7K43_11115: metal ABC transporter permease [K19976]
C7K43_11120: metal ABC transporter ATP-binding protein [K19973; EC 7.2.2.5]
C7K43_08830: zinc ABC transporter substrate-binding protein [K09815]
C7K43_10295: zinc ABC transporter permease [K09816]
C7K43_10300: zinc ABC transporter ATP-binding protein [K09817; EC 7.2.2.20]
C7K43_11035: manganese ABC transporter substrate-binding protein [K19971]
C7K43_11030: manganese ABC transporter ATP-binding protein [K10830; EC 7.2.2.5]
C7K43_07565: BioY family transporter [K03523]
C7K43_01970: energy-coupling factor transporter transmembrane protein EcfT [K16785]
C7K43_07765: cobalt ABC transporter ATP-binding protein [K16785]
C7K43_07775: energy-coupling factor ABC transporter ATP-binding protein [K16786; EC 7.-.-.-]
C7K43_07770: energy-coupling factor ABC transporter ATP-binding protein [K16787; EC 7.-.-.-]
C7K43_07550: multidrug ABC transporter permease [K11051]
C7K43_07545: ABC transporter ATP-binding protein [K11050]
C7K43_04230: Teichoic acid translocation permease TagG [K09692]
C7K43_04235: teichoic acid ABC transporter ATP-binding protein [K09693; EC 7.5.2.4]
C7K43_12735: ABC transporter permease [K20460]
C7K43_12730: ABC transporter permease [K20461]
C7K43_12740: ABC transporter ATP-binding protein [K20459]
C7K43_04565: cell division protein FtsX [K19084]
C7K43_04560: ABC transporter ATP-binding protein [K19083]
C7K43_05115: cell division protein FtsX [K09811]
ftsE (C7K43_05120): cell division ATP-binding protein FtsE [K09812]
C7K43_06325: multidrug ABC transporter ATP-binding protein [K18887]
C7K43_07400: ABC transporter ATP-binding protein [K18887]
C7K43_11240: ATP-binding protein [K18887]
C7K43_06840: ABC transporter ATP-binding protein [K18887]
C7K43_06950: ABC transporter [K18887]
C7K43_06835: ABC transporter [K18888]
C7K43_06320: ABC transporter [K18888]
C7K43_06945: ABC transporter [K18888]
C7K43_11235: sugar ABC transporter ATP-binding protein [K18888]
C7K43_07395: multidrug ABC transporter ATP-binding protein [K18888]
cydC (C7K43_08840): thiol reductant ABC exporter subunit CydC [K16012]
cydD (C7K43_08845): thiol reductant ABC exporter subunit CydD [K16013]
C7K43_06240: ABC transporter ATP-binding protein [K18231]
C7K43_07020: ABC-F type ribosomal protection protein [K19350]
